A KEGG organism pathway
Organism: Bifidobacterium fermentum (Prokaryotes > Bacteria > Actinomycetota > Bifidobacterium)
Derived from the reference map by orthology, which does not show that the pathway is active here.

Reactions:
- Dihydropteroate => Dihydrofolate. ATP + Dihydropteroate + L-Glutamate <=> ADP + Orthophosphate + Dihydrofolate (R02237, EC 6.3.2.12, 6.3.2.17). Catalysed by dihydrofolate synthase / folylpolyglutamate synthase: QN062_00900.
- Dihydrofolate <=> Tetrahydrofolate. Tetrahydrofolate + NAD+ <=> Dihydrofolate + NADH + H+ (R00936, EC 1.5.1.3). Catalysed by dihydrofolate reductase: QN062_08540.
- Dihydrofolate <=> Tetrahydrofolate. Tetrahydrofolate + NADP+ <=> Dihydrofolate + NADPH + H+ (R00939, EC 1.5.1.3). Catalysed by dihydrofolate reductase: QN062_08540.
- Dihydrofolate <=> Folate. Dihydrofolate + NAD+ <=> Folate + NADH + H+ (R02235, EC 1.5.1.3). Catalysed by dihydrofolate reductase: QN062_08540.
- Folate => Tetrahydrofolate. Tetrahydrofolate + 2 NAD+ <=> Folate + 2 NADH + 2 H+ (R00937, EC 1.5.1.3). Catalysed by dihydrofolate reductase: QN062_08540.
- Tetrahydrofolate <=> THF-L-glutamate. ATP + Tetrahydrofolate + L-Glutamate <=> ADP + Orthophosphate + THF-L-glutamate (R00942, EC 6.3.2.17). Catalysed by dihydrofolate synthase / folylpolyglutamate synthase: QN062_00900.
- Folate => Tetrahydrofolate. Tetrahydrofolate + 2 NADP+ <=> Folate + 2 NADPH + 2 H+ (R00940, EC 1.5.1.3). Catalysed by dihydrofolate reductase: QN062_08540.
- Dihydrofolate <=> Folate. Dihydrofolate + NADP+ <=> Folate + NADPH + H+ (R02236, EC 1.5.1.3). Catalysed by dihydrofolate reductase: QN062_08540.
- 7,8-Dihydrobiopterin => Tetrahydrobiopterin. Tetrahydrobiopterin + NADP+ <=> 7,8-Dihydrobiopterin + NADPH + H+ (R11765, EC 1.5.1.3). Catalysed by dihydrofolate reductase: QN062_08540.
- Chorismate => 4-Amino-4-deoxychorismate. Chorismate + L-Glutamine <=> 4-Amino-4-deoxychorismate + L-Glutamate (R01716, EC 2.6.1.85). Catalysed by para-aminobenzoate synthetase component II: QN062_06510.
- 4-Amino-4-deoxychorismate => 4-Aminobenzoate. 4-Amino-4-deoxychorismate <=> 4-Aminobenzoate + Pyruvate (R05553, EC 4.1.3.38). Catalysed by 4-amino-4-deoxychorismate lyase: QN062_02020.
- THF-polyglutamate <=> THF-polyglutamate. ATP + THF-polyglutamate(n) + L-Glutamate <=> ADP + Orthophosphate + THF-polyglutamate(n+1) (R04241, EC 6.3.2.17). Catalysed by dihydrofolate synthase / folylpolyglutamate synthase: QN062_00900.

This pathway is Folate biosynthesis - Bifidobacterium fermentum.
KEGG pathway bfk00790
Class: Metabolism > Metabolism of cofactors and vitamins
